TCA cycle in Yinghuangia ASG 101

Genome GCF_021165735.1 (Actinomycetota); 13 of 16 orthologous groups present.

- GltA, Citrate synthase (COG0372; EC 2.3.3.16): LO772_RS15160 (WP_231778928.1, 369 aa), LO772_RS25965 (WP_231774448.1, 429 aa), LO772_RS33915 (WP_231775865.1, 380 aa)
  oxaloacetate + acetyl-CoA + H2O = citrate + CoA + H(+)
- AcnA, Aconitase A (COG1048; EC 4.2.1.3): LO772_RS09510 (WP_269453227.1, 903 aa), LO772_RS32340 (WP_231775585.1, 661 aa)
  citrate = D-threo-isocitrate
- IcdM, Isocitrate dehydrogenase (COG2838; EC 1.1.1.42): LO772_RS28445 (WP_231774880.1, 739 aa)
  D-threo-isocitrate + NADP(+) = 2-oxoglutarate + CO2 + NADPH
- LeuB, Isocitrate dehydrogenase (COG0473; EC 1.1.1.42): LO772_RS11540 (WP_231778313.1, 350 aa)
  D-threo-isocitrate + NADP(+) = 2-oxoglutarate + CO2 + NADPH
- SucA, 2-oxoglutarate dehydrogenase complex, dehydrogenase (E1) component (COG0567; EC 1.2.4.2): LO772_RS22200 (WP_231779674.1, 1259 aa)
  N(6)-[(R)-lipoyl]-L-lysyl-[protein] + 2-oxoglutarate + H(+) = N(6)-[(R)-S(8)-succinyldihydrolipoyl]-L-lysyl-[protein] + CO2
- SucD, Succinyl-CoA synthetase, alpha subunit (COG0074; EC 6.2.1.5): LO772_RS13690 (WP_231778686.1, 294 aa)
  succinate + ATP + CoA = succinyl-CoA + ADP + phosphate
- SucC, Succinyl-CoA synthetase, beta subunit (COG0045; EC 6.2.1.5): LO772_RS13695 (WP_231778687.1, 391 aa)
  succinate + ATP + CoA = succinyl-CoA + ADP + phosphate
- SdhA, Succinate dehydrogenase, flavoprotein subunit (COG1053; EC 1.3.5.1): LO772_RS01770 (WP_231776519.1, 654 aa), LO772_RS06920 (WP_231779444.1, 912 aa), LO772_RS07125 (WP_231777523.1, 507 aa), LO772_RS13325 (WP_231778622.1, 585 aa), LO772_RS21150 (WP_231773603.1, 645 aa)
  a quinone + succinate = fumarate + a quinol
- SdhB/FrdB, Succinate dehydrogenase, Fe-S protein subunit (COG0479; EC 1.3.5.1): LO772_RS01775 (WP_231776520.1, 251 aa), LO772_RS13330 (WP_231778623.1, 263 aa), LO772_RS21145 (WP_231773602.1, 249 aa)
  a quinone + succinate = fumarate + a quinol
- TtdA, Fumarate hydratase class I, N-terminal domain (COG1951; EC 4.2.1.2): LO772_RS20935 (WP_231773561.1, 556 aa)
  (S)-malate = fumarate + H2O
- FumA, Fumarate hydratase class I, C-terminal domain (COG1838; EC 4.2.1.2): LO772_RS20935 (WP_231773561.1, 556 aa)
  (S)-malate = fumarate + H2O
- FumC, Fumarase hydratase, class II (COG0114; EC 4.2.1.2): LO772_RS20900 (WP_231773554.1, 470 aa)
  (S)-malate = fumarate + H2O
- Mdh, Malate dehydrogenase (COG0039; EC 1.1.1.37): LO772_RS13610 (WP_231778670.1, 329 aa)
  (S)-malate + NAD(+) = oxaloacetate + NADH + H(+)
Not found in this genome: AcnB (COG1049), Icd (COG0538), AllD (COG2055)
